Purine nucleoside salvage in Granulicella tundricola MP5ACTX9

Class: Purine metabolism. Proteins placed by automatic annotation (unreviewed entries).

Other members. Genes: AciX9_1060 (E8X2Y9)
